# Cell division > meiotic recombination > meiotic crossover > class I interference-sensitive crossover pathway > PP4 phosphatase complex > regulatory component PP4R3

Organism: Marchantia polymorpha
Source: MapMan bin assignment (MapMan store resource 538)

Genes assigned to this bin (1):
- mapoly0068s0104

Identifier: 13.3.5.1.11.3
Parent bin: Cell division > meiotic recombination > meiotic crossover > class I interference-sensitive crossover pathway > PP4 phosphatase complex
